# Focal adhesion - Parus major (Great Tit)
KEGG pathway pmaj04510
Organism: Parus major (Great Tit) (Eukaryotes > Animals > Birds > Passeriformes)
Genes are placed on KEGG's reference pathway by orthology. The organism may not use every step.
Class: Cellular Processes > Cellular community - eukaryotes

Cell-matrix adhesions play essential roles in important biological processes including cell motility, cell proliferation, cell differentiation, regulation of gene expression and cell survival. At the cell-extracellular matrix contact points, specialized structures are formed and termed focal adhesions, where bundles of actin filaments are anchored to transmembrane receptors of the integrin family through a multi-molecular complex of junctional plaque proteins. Some of the constituents of focal adhesions participate in the structural link between membrane receptors and the actin cytoskeleton, while others are signalling molecules, including different protein kinases and phosphatases, their substrates, and various adapter proteins. Integrin signaling is dependent upon the non-receptor tyrosine kinase activities of the FAK and src proteins as well as the adaptor protein functions of FAK, src and Shc to initiate downstream signaling events. These signalling events culminate in reorganization of the actin cytoskeleton; a prerequisite for changes in cell shape and motility, and gene expression. Similar morphological alterations and modulation of gene expression are initiated by the binding of growth factors to their respective receptors, emphasizing the considerable crosstalk between adhesion- and growth factor-mediated signalling.

Interactions and regulation (reference wiring, genes placed by orthology)
VWF group (VWF, THBS1, THBS2, THBS3, COMP, THBS4, LAMC1, LAMB1, LAMA1, LAMA2, FN1, COL1A1, COL1A2, COL2A1, COL4A2, COL4A1, COL4A6, COL4A5, COL4A4, COL4A3, COL6A2, COL6A1, COL6A3, COL9A1, COL9A3, COL9A2, LAMA5, LAMA3, LAMA4, LAMB2, LAMB3, LAMB4, LAMC2, LAMC3, CHAD, RELN, SPP1, VTN, TNR, TNC, IBSP, 107210502 [LAMB2], 107199317 [TN], 107207886 [TN]) activates the complex of ITGB1 group (ITGB1, ITGB3, ITGB4, ITGB5, ITGB6, ITGB8) + ITGA2B group (ITGA2B, ITGA1, ITGA2, ITGA3, ITGA4, ITGA6, ITGAV, ITGA8, ITGA9, ITGA10, ITGA11).
FLNB binds the complex of ITGB1 group + ITGA2B group.
ZYX binds ACTN1 and ACTB/ACTG1/107209164 [ACTB_G1].
ACTN1 binds the complex of ITGB1 group + ITGA2B group.
EMP2 binds ITGB1 group.
ITGB1 group binds CAV1/CAV2/CAV3 and PRKCA/PRKCB.
ITGB1 group activates SRC and PTK2.
CAV1/CAV2/CAV3 activates FYN.
FYN activates SHC1 group (SHC1, SHC2, SHC3, SHC4) by phosphorylation.
SHC1 group activates GRB2.
GRB2 activates SOS1/SOS2.
SOS1/SOS2 activates HRAS.
HRAS activates PIK3CA group (PIK3CA, PIK3CB, PIK3CD, PIK3R2, PIK3R1, 107208273 [PIK3R1_2_3]) and RAF1.
PIK3CA group is linked to ILK, PDPK1, AKT3/AKT1 and VAV3/VAV2 via Phosphatidylinositol-3,4,5-trisphosphate.
PDPK1 phosphorylates AKT3/AKT1.
AKT3/AKT1 inhibits GSK3B by phosphorylation.
GSK3B inhibits CTNNB1 by phosphorylation.
CTNNB1 induces expression of CCND1/CCND2/107214873 [CCND3].
ILK binds PXN.
ILK phosphorylates AKT3/AKT1.
PXN binds the complex of ITGB1 group + ITGA2B group, VCL and PARVB/PARVG/PARVA.
PXN acts indirectly on ACTB/ACTG1/107209164 [ACTB_G1].
PARVB/PARVG/PARVA binds the complex of ITGB1 group + ITGA2B group, ILK and ACTB/ACTG1/107209164 [ACTB_G1].
VCL binds ACTN1, TLN2/TLN1 and ACTB/ACTG1/107209164 [ACTB_G1].
TLN2/TLN1 binds the complex of ITGB1 group + ITGA2B group.
VAV3/VAV2 activates RAC1/RAC2/RAC3.
RAC1/RAC2/RAC3 activates PAK1 group (PAK1, PAK2, PAK3, PAK5, PAK6, 107198751 [PAK3], 107215871 [PAK3]).
RAC1/RAC2/RAC3 acts indirectly on MAPK10/MAPK8/MAPK9 (phosphorylation).
RAC1/RAC2/RAC3 indirectly activates ACTB/ACTG1/107209164 [ACTB_G1].
PAK1 group phosphorylates RAF1 and MAP2K1.
PAK1 group inhibits MYLK group (MYLK, MYLK3, MYLK2, MYLK4, 107215054 [MYLK]) by phosphorylation.
MYLK group activates MYL2 group (MYL2, MYL9, MYL10, 107200345 [MYL12], 107200346 [MYL12]) by phosphorylation.
MYL2 group activates ACTB/ACTG1/107209164 [ACTB_G1].
RAF1 phosphorylates MAP2K1.
MAP2K1 phosphorylates MAPK1.
MAPK1 phosphorylates BCL2.
MAPK10/MAPK8/MAPK9 phosphorylates JUN.
JUN induces expression of CCND1/CCND2/107214873 [CCND3].
PRKCA/PRKCB activates PTK2 by phosphorylation.
PTK2 activates PIK3CA group and GRB2.
PTK2 phosphorylates SRC, RASGRF1 and BCAR1.
PTK2 activates SHC1 group and PXN by phosphorylation.
PTK2 acts indirectly on CAPN2.
RASGRF1 activates RHOA.
RHOA activates ROCK1/ROCK2 and PIP5K1C/PIP5K1B.
ROCK1/ROCK2 phosphorylates MYL2 group.
ROCK1/ROCK2 inhibits PPP1CB group (PPP1CB, PPP1CA, PPP1CC, PPP1R12A, 107214882 [PPP1R12B]) by phosphorylation.
PPP1CB group inhibits MYL2 group by dephosphorylation.
PIP5K1C/PIP5K1B is linked to VCL and ACTB/ACTG1/107209164 [ACTB_G1] via 1-Phosphatidyl-D-myo-inositol 4,5-bisphosphate.
SRC phosphorylates ARHGAP35/ARHGAP5.
ARHGAP35/ARHGAP5 inhibits RHOA.
CAPN2 inhibits TLN2/TLN1.
BCAR1 activates CRKL/CRK.
CRKL/CRK activates DOCK1, RAPGEF1 and PXN.
RAPGEF1 activates RAP1A/RAP1B.
RAP1A/RAP1B activates MAPK10/MAPK8/MAPK9 and BRAF.
BRAF phosphorylates MAP2K1.
DOCK1 activates RAC1/RAC2/RAC3.
PTEN inhibits PTK2 by dephosphorylation.
PTEN inhibits Phosphatidylinositol-3,4,5-trisphosphate by dephosphorylation.
Phosphatidylinositol-3,4,5-trisphosphate activates ILK, PDPK1 and AKT3/AKT1.
CDC42 activates PAK1 group.
CDC42 indirectly activates ACTB/ACTG1/107209164 [ACTB_G1] and RAC1/RAC2/RAC3.
EGF group (EGF, PDGFA, PDGFB, VEGFA, PGF, VEGFC, VEGFD, PDGFC, PDGFD, IGF1, HGF) activates EGFR group (EGFR, PDGFRA, ERBB2, IGF1R, PDGFRB, FLT1, FLT4, KDR, MET, 107203705 [FLT1]).
EGFR group activates SHC1 group, PTK2 and PIK3CA group.
EMP1 binds EGFR group.

Genes
COL1A1 (107199012): collagen alpha-1(I) chain [K06236]
COL1A2 (107200743): collagen alpha-2(I) chain [K06236]
COL2A1 (107198731): collagen alpha-1(II) chain isoform X1 [K19719]
COL4A2 (107201901): collagen alpha-2(IV) chain [K06237]
COL4A1 (107201911): collagen alpha-1(IV) chain [K06237]
COL4A6 (107203714): collagen alpha-6(IV) chain isoform X1 [K06237]
COL4A5 (107203715): collagen alpha-5(IV) chain isoform X1 [K06237]
COL4A4 (107208754): collagen alpha-4(IV) chain isoform X1 [K06237]
COL4A3 (107208755): collagen alpha-3(IV) chain [K06237]
COL6A2 (107207216): collagen alpha-2(VI) chain [K06238]
COL6A1 (107207261): collagen alpha-1(VI) chain [K06238]
COL6A3 (107207729): collagen alpha-3(VI) chain isoform X1 [K06238]
COL9A1 (107202116): collagen alpha-1(IX) chain [K08131]
COL9A3 (107213142): collagen alpha-3(IX) chain [K08131]
COL9A2 (107214048): collagen alpha-2(IX) chain [K08131]
LAMA1 (107200340): laminin subunit alpha-1 [K05637]
LAMA2 (107202118): laminin subunit alpha-2 [K05637]
LAMA5 (107213297): laminin subunit alpha-5 [K06240]
LAMA3 (107216062): laminin subunit alpha-3 [K06240]
LAMA4 (107201853): laminin subunit alpha-4 isoform X1 [K06241]
LAMB1 (107204235): laminin subunit beta-1 [K05636]
LAMB2 (107210119): laminin subunit beta-2 [K06243]
107210502: laminin subunit beta-1-like isoform X1 [K06243]
LAMB3 (107214830): laminin subunit beta-3 [K06244]
LAMB4 (107204229): laminin subunit beta-4 isoform X1 [K06245]
LAMC1 (107207916): laminin subunit gamma-1 isoform X1 [K05635]
LAMC2 (107207920): laminin subunit gamma-2 [K06246]
LAMC3 (107212226): laminin subunit gamma-3 isoform X2 [K06247]
CHAD (107212427): chondroadherin [K06248]
RELN (107204750): reelin isoform X1 [K06249; EC 3.4.21.-]
THBS1 (107206295): thrombospondin-1 [K16857]
THBS2 (107201101): thrombospondin-2 [K04659]
THBS3 (107214594): thrombospondin-3 [K04659]
COMP (107215384): cartilage oligomeric matrix protein [K04659]
THBS4 (107216117): thrombospondin-4 isoform X1 [K04659]
FN1 (107207628): fibronectin isoform X6 [K05717]
SPP1 (107202628): osteopontin isoform X1 [K06250]
VTN (107212769): vitronectin [K06251]
107199317: tenascin-X-like [K06252]
107207886: LOW QUALITY PROTEIN: tenascin-N [K06252]
TNR (107207958): tenascin-R [K06252]
TNC (107212234): tenascin isoform X1 [K06252]
VWF (107204805): von Willebrand factor [K03900]
IBSP (107202797): bone sialoprotein 2 [K06253]
ITGA1 (107216171): integrin alpha-1 [K06480]
ITGA2 (107216191): integrin alpha-2 isoform X2 [K06481]
ITGA2B (107215044): integrin alpha-IIb isoform X1 [K06476]
ITGA3 (107198661): integrin alpha-3 [K06482]
ITGA4 (107207539): integrin alpha-4 [K06483]
ITGA6 (107207401): integrin alpha-6 isoform X1 [K06485]
ITGA8 (107200937): integrin alpha-8 [K06584]
ITGA9 (107200799): integrin alpha-9 isoform X1 [K06585]
ITGA10 (107214606): integrin alpha-10 isoform X1 [K06586]
ITGA11 (107209138): integrin alpha-11 [K06587]
ITGAV (107207631): integrin alpha-V [K06487]
ITGB1 (107200467): integrin beta-1 isoform X2 [K05719]
ITGB3 (107215302): integrin beta-3 isoform X1 [K06493]
ITGB4 (107212403): integrin beta-4 isoform X2 [K06525]
ITGB5 (107207337): integrin beta-5 [K06588]
ITGB6 (107207823): integrin beta-6 [K06589]
ITGB8 (107200580): integrin beta-8 isoform X1 [K06591]
EMP2 (107211311): epithelial membrane protein 2 [K26256]
PDGFA (107211209): platelet-derived growth factor subunit A isoform X1 [K04359]
PDGFB (107205105): platelet-derived growth factor subunit B [K17386]
PDGFC (107203600): platelet-derived growth factor C [K05450]
PDGFD (107209392): platelet-derived growth factor D isoform X1 [K05450]
EGF (107203603): pro-epidermal growth factor isoform X1 [K04357]
IGF1 (107204610): insulin-like growth factor I [K05459]
VEGFA (107201252): vascular endothelial growth factor A [K05448]
PGF (107206015): placenta growth factor isoform X1 [K16859]
VEGFC (107203121): LOW QUALITY PROTEIN: vascular endothelial growth factor C [K05449]
VEGFD (107212276): vascular endothelial growth factor D [K05449]
HGF (107205229): hepatocyte growth factor isoform X1 [K05460]
PDGFRA (107203533): platelet-derived growth factor receptor alpha [K04363; EC 2.7.10.1]
PDGFRB (107210844): platelet-derived growth factor receptor beta [K05089; EC 2.7.10.1]
IGF1R (107209439): insulin-like growth factor 1 receptor isoform X1 [K05087; EC 2.7.10.1]
KDR (107202958): vascular endothelial growth factor receptor 2 [K05098; EC 2.7.10.1]
EGFR (107200328): epidermal growth factor receptor isoform X1 [K04361; EC 2.7.10.1]
FLT1 (107202343): vascular endothelial growth factor receptor 1 [K05096; EC 2.7.10.1]
107203705: vascular endothelial growth factor receptor kdr-like [K05096; EC 2.7.10.1]
FLT4 (107210757): vascular endothelial growth factor receptor 3 isoform X1 [K05097; EC 2.7.10.1]
MET (107204940): hepatocyte growth factor receptor isoform X1 [K05099; EC 2.7.10.1]
ERBB2 (107215327): receptor tyrosine-protein kinase erbB-2 [K05083; EC 2.7.10.1]
EMP1 (107205197): epithelial membrane protein 1 [K26255]
SRC (107213277): proto-oncogene tyrosine-protein kinase Src isoform X1 [K05704; EC 2.7.10.2]
ARHGAP35 (107199356): rho GTPase-activating protein 35 [K05732]
ARHGAP5 (107205768): rho GTPase-activating protein 5 isoform X1 [K13709]
RHOA (107210352): transforming protein RhoA [K04513]
ROCK1 (107199098): rho-associated protein kinase 1 [K04514; EC 2.7.11.39]
ROCK2 (107201732): rho-associated protein kinase 2 isoform X4 [K17388; EC 2.7.11.39]
MYL2 (107211518): myosin regulatory light chain 2, ventricular/cardiac muscle isoform [K10351]
MYL9 (107213424): myosin regulatory light polypeptide 9 [K12755]
MYL10 (107213032): myosin regulatory light chain 10 isoform X1 [K12756]
107200345: myosin regulatory light chain 2, smooth muscle minor isoform isoform X1 [K12757]
107200346: myosin regulatory light chain 2, smooth muscle minor isoform [K12757]
PPP1CB (107201313): serine/threonine-protein phosphatase PP1-beta catalytic subunit isoform X1 [K06269; EC 3.1.3.16]
PPP1CA (107205266): serine/threonine-protein phosphatase PP1-alpha catalytic subunit [K06269; EC 3.1.3.16]
PPP1CC (107211824): serine/threonine-protein phosphatase PP1-gamma catalytic subunit [K06269; EC 3.1.3.16]
PPP1R12A (107204392): protein phosphatase 1 regulatory subunit 12A isoform X1 [K06270]
107214882: protein phosphatase 1 regulatory subunit 12B [K12329]
MYLK (107207555): myosin light chain kinase, smooth muscle isoform X1 [K00907; EC 2.7.11.18]
MYLK3 (107209810): myosin light chain kinase 3 isoform X1 [K00907; EC 2.7.11.18]
MYLK2 (107213081): myosin light chain kinase 2, skeletal/cardiac muscle [K00907; EC 2.7.11.18]
MYLK4 (107213960): myosin light chain kinase family member 4 [K00907; EC 2.7.11.18]
107215054: myosin light chain kinase, smooth muscle-like isoform X1 [K00907; EC 2.7.11.18]
PIP5K1C (107215403): phosphatidylinositol 4-phosphate 5-kinase type-1 gamma isoform X1 [K00889; EC 2.7.1.68]
PIP5K1B (107216369): phosphatidylinositol 4-phosphate 5-kinase type-1 beta isoform X1 [K00889; EC 2.7.1.68]
107209164: actin, cytoplasmic type 5 [K05692]
ACTB (107211173): actin, cytoplasmic 1 [K05692]
ACTG1 (107212453): actin, cytoplasmic 2 [K05692]
RASGRF1 (107209551): ras-specific guanine nucleotide-releasing factor 1 isoform X1 [K04349]
CAPN2 (107202529): calpain-2 catalytic subunit [K03853; EC 3.4.22.53]
ACTN1 (107206008): alpha-actinin-1 [K05699]
TLN2 (107209351): talin-2 isoform X1 [K06271]
TLN1 (107216393): talin-1 isoform X1 [K06271]
FLNB (107210334): filamin-B isoform X1 [K27392]
PXN (107211599): paxillin isoform X1 [K05760]
ILK (107198962): integrin-linked protein kinase [K06272; EC 2.7.11.1]
ZYX (107206793): zyxin isoform X1 [K06273]
VCL (107206746): vinculin isoform X2 [K05700]
PARVB (107204485): beta-parvin [K06275]
PARVG (107204486): gamma-parvin isoform X2 [K06275]
PARVA (107205343): alpha-parvin [K06275]
PDPK1 (107211032): 3-phosphoinositide-dependent protein kinase 1 isoform X1 [K06276; EC 2.7.11.1]
AKT3 (107201442): RAC-gamma serine/threonine-protein kinase [K04456; EC 2.7.11.1]
AKT1 (107205807): RAC-alpha serine/threonine-protein kinase [K04456; EC 2.7.11.1]
GSK3B (107205227): glycogen synthase kinase-3 beta isoform X1 [K03083; EC 2.7.11.26]
CTNNB1 (107199815): catenin beta-1 isoform X1 [K02105]
PRKCA (107212334): protein kinase C alpha type isoform X1 [K02677; EC 2.7.11.13]
PRKCB (107211235): protein kinase C beta type isoform X1 [K19662; EC 2.7.11.13]
PTK2 (107199979): focal adhesion kinase 1 isoform X5 [K05725; EC 2.7.10.2]
PIK3CA (107208827): phosphatidylinositol 4,5-bisphosphate 3-kinase catalytic subunit alpha isoform isoform X1 [K00922; EC 2.7.1.153]
PIK3CB (107208852): phosphatidylinositol 4,5-bisphosphate 3-kinase catalytic subunit beta isoform [K00922; EC 2.7.1.153]
PIK3CD (107213667): phosphatidylinositol 4,5-bisphosphate 3-kinase catalytic subunit delta isoform [K00922; EC 2.7.1.153]
107208273: phosphatidylinositol 3-kinase regulatory subunit gamma isoform X1 [K02649]
PIK3R2 (107215603): phosphatidylinositol 3-kinase regulatory subunit beta [K02649]
PIK3R1 (107216262): phosphatidylinositol 3-kinase regulatory subunit alpha isoform X1 [K02649]
PTEN (107206954): phosphatidylinositol 3,4,5-trisphosphate 3-phosphatase and dual-specificity protein phosphatase PTEN isoform X2 [K01110; EC 3.1.3.16, 3.1.3.48, 3.1.3.67]
VAV3 (107208342): guanine nucleotide exchange factor VAV3 isoform X1 [K05730]
VAV2 (107211982): guanine nucleotide exchange factor VAV2 isoform X5 [K05730]
RAC1 (107211176): ras-related C3 botulinum toxin substrate 1 isoform X1 [K04392]
RAC2 (107205038): ras-related C3 botulinum toxin substrate 2 isoform X1 [K07860]
RAC3 (107212321): ras-related C3 botulinum toxin substrate 3 isoform X1 [K07861]
PAK1 (107200206): serine/threonine-protein kinase PAK 1 [K04409; EC 2.7.11.1]
PAK2 (107208951): serine/threonine-protein kinase PAK 2 [K04410; EC 2.7.11.1]
107198751: serine/threonine-protein kinase PAK 3 isoform X1 [K05733; EC 2.7.11.1]
PAK3 (107203819): serine/threonine-protein kinase PAK 3 isoform X1 [K05733; EC 2.7.11.1]
107215871: serine/threonine-protein kinase PAK 1-like [K05733; EC 2.7.11.1]
PAK5 (107201333): serine/threonine-protein kinase PAK 5 [K05736; EC 2.7.11.1]
PAK6 (107205813): serine/threonine-protein kinase PAK 6 [K05735; EC 2.7.11.1]
CDC42 (107213677): cell division control protein 42 homolog isoform X1 [K04393]
BCAR1 (107209875): breast cancer anti-estrogen resistance protein 1 isoform X1 [K05726]
CRKL (107211597): crk-like protein [K04438]
CRK (107212927): adapter molecule crk isoform X3 [K04438]
DOCK1 (107206787): dedicator of cytokinesis protein 1 isoform X1 [K13708]
RAPGEF1 (107211975): rap guanine nucleotide exchange factor 1 isoform X1 [K06277]
RAP1A (107214847): ras-related protein Rap-1A isoform X1 [K04353]
RAP1B (107204636): ras-related protein Rap-1b [K07836]
MAPK10 (107203419): mitogen-activated protein kinase 10 isoform X1 [K04440; EC 2.7.11.24]
MAPK8 (107206805): mitogen-activated protein kinase 8 isoform X1 [K04440; EC 2.7.11.24]
MAPK9 (107210724): mitogen-activated protein kinase 9 isoform X1 [K04440; EC 2.7.11.24]
JUN (107208073): transcription factor AP-1 [K04448]
BRAF (107204658): serine/threonine-protein kinase B-raf isoform X2 [K04365; EC 2.7.11.1]
CAV1 (107205027): caveolin-1 [K06278]
CAV2 (107205109): caveolin-2 [K12958]
CAV3 (107210086): caveolin-3 [K12959]
FYN (107202142): tyrosine-protein kinase Fyn isoform X1 [K05703; EC 2.7.10.2]
SHC1 (107214540): SHC-transforming protein 1 isoform X1 [K06279]
SHC2 (107215430): SHC-transforming protein 2 isoform X1 [K17447]
SHC3 (107216331): SHC-transforming protein 3 isoform X1 [K17448]
SHC4 (107209575): SHC-transforming protein 4 isoform X1 [K17449]
GRB2 (107212507): growth factor receptor-bound protein 2 isoform X1 [K04364]
SOS1 (107201824): son of sevenless homolog 1 isoform X2 [K03099]
SOS2 (107206011): son of sevenless homolog 2 [K03099]
HRAS (107205559): GTPase HRas [K02833]
RAF1 (107210130): RAF proto-oncogene serine/threonine-protein kinase isoform X1 [K04366; EC 2.7.11.1]
MAP2K1 (107209483): dual specificity mitogen-activated protein kinase kinase 1 [K04368; EC 2.7.12.2]
MAPK1 (107211727): mitogen-activated protein kinase 1 [K04371; EC 2.7.11.24]
CCND1 (107205992): G1/S-specific cyclin-D1 isoform X1 [K04503]
CCND2 (107204709): G1/S-specific cyclin-D2 isoform X1 [K10151]
107214873: G1/S-specific cyclin-D3-like [K10152]
107210777: inhibitor of apoptosis protein isoform X1 [K16060]
XIAP (107203935): E3 ubiquitin-protein ligase XIAP isoform X1 [K04725; EC 2.3.2.27]
BCL2 (107200701): apoptosis regulator Bcl-2 [K02161]
